Organism: Erigeron canadensis
Source: MapMan bin assignment (PLAZA 5.0)

Genes assigned to this bin (1):
- ECA240G4209

MapMan bin: Amino acid metabolism > degradation > branched-chain amino acid > leucine > methylglutaconyl-CoA hydratase
Identifier: 4.2.7.5.3
Parent bin: Amino acid metabolism > degradation > branched-chain amino acid > leucine
